Galactose metabolism in Thermoanaerobacterium thermosaccharolyticum DSM 571

Class: Carbohydrate metabolism. Proteins placed by automatic annotation (unreviewed entries).

Member: galactokinase (EC 2.7.1.6). Genes: galK (Tthe_0678, D9TTH9)
  alpha-D-galactose + ATP = alpha-D-galactose 1-phosphate + ADP + H(+) [RHEA:13553]
Member: UDP-glucose--hexose-1-phosphate uridylyltransferase (EC 2.7.7.12). Genes: galT (Tthe_0677, D9TTH8)
  alpha-D-galactose 1-phosphate + UDP-alpha-D-glucose = alpha-D-glucose 1-phosphate + UDP-alpha-D-galactose [RHEA:13989]
Member: UDP-glucose 4-epimerase (EC 5.1.3.2). Genes: Tthe_0679 (D9TTI0)
  UDP-alpha-D-glucose = UDP-alpha-D-galactose [RHEA:22168]
Other members. Genes: Tthe_2419 (D9TSM9)
